Fatty Acid Metabolism in Caldibacillus debilis DSM 16016
Subsystem of EMBL GEMs Caldibacillus debilis DSM 16016, a genome-scale metabolic model of Caldibacillus debilis DSM 16016. It holds 3 reactions.
The model file names no subsystems; reactions are grouped by the subsystem or pathway that their identifiers have in BiGG, VMH, KEGG or MetaCyc, so a group may be only a fragment of its pathway.

1. Fatty acid synthase  n C181
   4 H+ + Hexadecanoate (n-C16:0) + Malonyl-CoA + 3 NADPH + O2 -> CO2 + CoA + 3 H2O + 3 NADP+ + Octadecenoate (n-C18:1)  (cytosol)

2. PLIPA1E180, EC 3.1.1.32
   H2O + Phosphatidylethanolamine (dioctadecanoyl, n-C18:0) -> 2-Acyl-sn-glycero-3-phosphoethanolamine (n-C18:0) + H+ + Octadecanoate (n-C18:0)  (cytosol)

3. FAS200
   3 H+ + Malonyl-CoA + 2 NADPH + Octadecanoate (n-C18:0) -> CO2 + CoA + H2O + 2 NADP+ + Arachidic acid  (cytosol)